A KEGG organism pathway
Organism: Osmia lignaria (orchard mason bee) (Eukaryotes > Animals > Insects > Hymenoptera)
Derived from the reference map by orthology, which does not show that the pathway is active here.

[Reaction sequence 1]
1) L-Glutamate => gamma-L-Glutamyl-L-cysteine. ATP + L-Glutamate + L-Cysteine <=> ADP + Orthophosphate + gamma-L-Glutamyl-L-cysteine (R00894, EC 6.3.2.2). Catalysed by glutamate---cysteine ligase catalytic subunit: 117605941; glutamate---cysteine ligase regulatory subunit: 117605780.
2) gamma-L-Glutamyl-L-cysteine => Glutathione. ATP + gamma-L-Glutamyl-L-cysteine + Glycine <=> ADP + Orthophosphate + Glutathione (R00497, EC 6.3.2.3). Catalysed by glutathione synthase: 117608548, 117602284.

[Further reactions]
- gamma-L-Glutamyl-L-cysteine => L-Cysteine + 5-Oxoproline. gamma-L-Glutamyl-L-cysteine <=> 5-Oxoproline + L-Cysteine (R02743, EC 4.3.2.9). Catalysed by gamma-glutamylcyclotransferase: 117609361.
- 5-Oxoproline => L-Glutamate. ATP + 5-Oxoproline + 2 H2O <=> ADP + Orthophosphate + L-Glutamate (R00251, EC 3.5.2.9). Catalysed by 5-oxoprolinase (ATP-hydrolysing): 117601657.
- Glutathione => Cys-Gly + L-Glutamate. Glutathione + H2O <=> Cys-Gly + L-Glutamate (R00494, EC 3.4.19.13). Catalysed by gamma-glutamyltranspeptidase / glutathione hydrolase / leukotriene-C4 hydrolase: 117605440, 117602640.
- Cys-Gly => Glycine + L-Cysteine. Cys-Gly + H2O <=> L-Cysteine + Glycine (R00899, EC 3.4.11.1, 3.4.11.2). Catalysed by leucyl aminopeptidase: 117604119; aminopeptidase N: 117606719, 117606720, 117606721, 117606784, 117606818, 117601664.
- Glutathione disulfide <=> Glutathione. Pyrimidodiazepine + Glutathione disulfide + H2O <=> 6-Pyruvoyltetrahydropterin + 2 Glutathione (R03984, EC 1.5.4.1). Catalysed by pyrimidodiazepine synthase: 117611799.
- Glutathione + L-Amino acid => (5-L-Glutamyl)-L-amino acid + Cys-Gly. Glutathione + L-Amino acid <=> Cys-Gly + (5-L-Glutamyl)-L-amino acid (R01262, EC 2.3.2.2). Catalysed by gamma-glutamyltranspeptidase / glutathione hydrolase / leukotriene-C4 hydrolase: 117605440, 117602640.
- (5-L-Glutamyl)-L-amino acid <=> 5-Oxoproline + L-Amino acid (R03749, EC 4.3.2.9). Catalysed by gamma-glutamylcyclotransferase: 117609361.
- Glutathione => Glutathione disulfide. Insulin + 2 Glutathione <=> Reduced insulin + Glutathione disulfide (R02824, EC 1.8.4.2). Catalysed by protein-disulfide reductase (glutathione): 117605415.
- Glutathione => Glutathione disulfide. Lipid hydroperoxide + 2 Glutathione <=> Lipid + Glutathione disulfide + 2 H2O (R03167, EC 1.11.1.12). Catalysed by phospholipid-hydroperoxide glutathione peroxidase: 117602899.
- RX + Glutathione => R-S-Glutathione. RX + Glutathione <=> Halide + R-S-Glutathione (R03522, EC 2.5.1.18). Catalysed by glutathione S-transferase: 117600062, 117600350, 117600671, 117603697, 117603698, 117603699, 117600379; prostaglandin-H2 D-isomerase / glutathione transferase: 117601367, 117601412, 117601413.
- R-S-Glutathione => R-S-Cysteinylglycine + L-Glutamate. R-S-Glutathione + H2O <=> R-S-Cysteinylglycine + L-Glutamate (R03916, EC 2.3.2.2). Catalysed by gamma-glutamyltranspeptidase / glutathione hydrolase / leukotriene-C4 hydrolase: 117605440, 117602640.
- R-S-Cysteinylglycine => S-Substituted L-cysteine + Glycine. R-S-Cysteinylglycine + H2O <=> S-Substituted L-cysteine + Glycine (R04951, EC 3.4.11.1, 3.4.11.2). Catalysed by leucyl aminopeptidase: 117604119; aminopeptidase N: 117606719, 117606720, 117606721, 117606784, 117606818, 117601664.
- Glutathione => Glutathione disulfide. Protein dithiol + Glutathione disulfide <=> Protein disulfide + 2 Glutathione (R03915, EC 1.8.4.2). Catalysed by protein-disulfide reductase (glutathione): 117605415.
- Glutathione <=> Cys-Gly + 5-Oxoproline (R11861, EC 4.3.2.7). Catalysed by glutathione-specific gamma-glutamylcyclotransferase: 117601929, 117609229.
- Glutathione => Glutathione disulfide. 2 Glutathione + ROOH <=> Glutathione disulfide + H2O + ROH (R12578, EC 1.11.1.27). Catalysed by peroxiredoxin 6: 117607223.
- Spermidine => Spermine. S-Adenosylmethioninamine + Spermidine <=> 5'-Methylthioadenosine + Spermine (R02869, EC 2.5.1.22). Catalysed by spermine synthase: 117600590.
- Tryparedoxin => Tryparedoxin disulfide. 2'-Deoxyribonucleoside diphosphate + Tryparedoxin disulfide + H2O <=> Ribonucleoside diphosphate + Tryparedoxin (R08363, EC 1.17.4.1). Catalysed by ribonucleoside-diphosphate reductase subunit M1: 117611084; ribonucleoside-diphosphate reductase subunit M2: 117610352.
- Trypanothione => Trypanothione disulfide. 2'-Deoxyribonucleoside diphosphate + Trypanothione disulfide + H2O <=> Ribonucleoside diphosphate + Trypanothione (R08364, EC 1.17.4.1). Catalysed by ribonucleoside-diphosphate reductase subunit M1: 117611084; ribonucleoside-diphosphate reductase subunit M2: 117610352.
- NADP+ => NADPH. Isocitrate + NADP+ <=> 2-Oxoglutarate + CO2 + NADPH + H+ (R00267, EC 1.1.1.42). Catalysed by isocitrate dehydrogenase: 117610178.
- NADP+ => NADPH. 6-Phospho-D-gluconate + NADP+ <=> D-Ribulose 5-phosphate + CO2 + NADPH + H+ (R01528, EC 1.1.1.44). Catalysed by 6-phosphogluconate dehydrogenase: 117605679.
- NADP+ => NADPH. beta-D-Glucose 6-phosphate + NADP+ <=> D-Glucono-1,5-lactone 6-phosphate + NADPH + H+ (R02736, EC 1.1.1.363, 1.1.1.49). Catalysed by glucose-6-phosphate 1-dehydrogenase: 117612047.
- L-Ornithine => Putrescine. L-Ornithine <=> Putrescine + CO2 (R00670, EC 4.1.1.17). Catalysed by ornithine decarboxylase: 117605783, 117608612.
- Putrescine => Spermidine. S-Adenosylmethioninamine + Putrescine <=> 5'-Methylthioadenosine + Spermidine (R01920, EC 2.5.1.16). Catalysed by spermidine synthase: 117603530.
- Cadaverine => Aminopropylcadaverine. S-Adenosylmethioninamine + Cadaverine <=> 5'-Methylthioadenosine + Aminopropylcadaverine (R08359, EC 2.5.1.16). Catalysed by spermidine synthase: 117603530.

The pathway described above: Glutathione metabolism - Osmia lignaria (orchard mason bee)
KEGG pathway olg00480
Class: Metabolism > Metabolism of other amino acids

[Modules complete in this genome]
- Glutathione biosynthesis, glutamate => glutathione (M00118)
